Organism: Leptospira borgpetersenii serovar Hardjo-bovis str. JB197. Proteins placed by automatic annotation (unreviewed entries).

Sub-pathway: GDP-L-fucose from GDP-alpha-D-mannose
Step 2 of 2: GDP-L-fucose synthase (EC 1.1.1.271). Genes: fcl (LBJ_1111, Q04TP6)
  GDP-beta-L-fucose + NADP(+) = GDP-4-dehydro-alpha-D-rhamnose + NADPH + H(+) [RHEA:18885]

Pathway: GDP-L-fucose biosynthesis via de novo pathway (nucleotide-sugar biosynthesis) in Leptospira borgpetersenii serovar Hardjo-bovis str. JB197.
